Menaquinone biosynthesis in Legionella maceachernii

Class: Quinol/quinone metabolism. Proteins placed by automatic annotation (unreviewed entries).

Sub-pathway: menaquinol from 1,4-dihydroxy-2-naphthoate
Step 2 of 2: demethylmenaquinone methyltransferase (EC 2.1.1.163); 2-methoxy-6-polyprenyl-1,4-benzoquinol methylase (EC 2.1.1.201). Genes: ubiE (Lmac_2696, A0A0W0VX28)
  a 2-demethylmenaquinol + S-adenosyl-L-methionine = a menaquinol + S-adenosyl-L-homocysteine + H(+) [RHEA:42640]
  a 2-methoxy-6-(all-trans-polyprenyl)benzene-1,4-diol + S-adenosyl-L-methionine = a 5-methoxy-2-methyl-3-(all-trans-polyprenyl)benzene-1,4-diol + S-adenosyl-L-homocysteine + H(+) [RHEA:28286]
